A KEGG organism pathway
Organism: Triplophysa dalaica (Eukaryotes > Animals > Fishes > Cypriniformes)
Projected from a reference pathway through KEGG orthologs, so not all of it need apply to this organism.

[Reaction sequence 1]
1) L-Glutamate => 4-Aminobutanoate. L-Glutamate <=> 4-Aminobutanoate + CO2 (R00261, EC 4.1.1.15). Catalysed by glutamate decarboxylase: gad2 (130413316), gad1b (130425076), gad3 (130418394), gad1a (130427811).
2) 4-Aminobutanoate <=> Succinate semialdehyde. 4-Aminobutanoate + 2-Oxoglutarate <=> Succinate semialdehyde + L-Glutamate (R01648, EC 2.6.1.19). Catalysed by 4-aminobutyrate aminotransferase / (S)-3-amino-2-methylpropionate transaminase: abat (130426728).
3) Succinate semialdehyde => Succinate. Succinate semialdehyde + NAD+ + H2O <=> Succinate + NADH + H+ (R00713, EC 1.2.1.24). Catalysed by succinate-semialdehyde dehydrogenase: aldh5a1 (130432630).

[Further reactions]
* L-Glutamate <=> Ammonia + 2-Oxoglutarate. L-Glutamate + NAD+ + H2O <=> 2-Oxoglutarate + Ammonia + NADH + H+ (R00243, EC 1.4.1.3). Catalysed by glutamate dehydrogenase (NAD(P)+): glud1a (130431588), glud1b (130438832).
* L-Glutamate <=> Ammonia + 2-Oxoglutarate. L-Glutamate + NADP+ + H2O <=> 2-Oxoglutarate + Ammonia + NADPH + H+ (R00248, EC 1.4.1.3). Catalysed by glutamate dehydrogenase (NAD(P)+): glud1a, glud1b.
* L-Glutamate => L-Glutamine. ATP + L-Glutamate + Ammonia <=> ADP + Orthophosphate + L-Glutamine (R00253, EC 6.3.1.2). Catalysed by glutamine synthetase: 130412188, 130407954, 130408224, glula (130418239).
* L-Glutamine => Ammonia + L-Glutamate. L-Glutamine + H2O <=> L-Glutamate + Ammonia (R00256, EC 3.5.1.2, 6.3.5.5). Catalysed by glutaminase: glsa (130430031), 130430456, 130430491, gls2a (130407262), glsl (130414622), glsb (130427430); carbamoyl-phosphate synthase / aspartate carbamoyltransferase / dihydroorotase: cad (130434159).
* L-Glutamine => Carbamoyl phosphate. 2 ATP + L-Glutamine + HCO3- + H2O <=> 2 ADP + Orthophosphate + L-Glutamate + Carbamoyl phosphate (R00575, EC 6.3.5.5). Catalysed by carbamoyl-phosphate synthase / aspartate carbamoyltransferase / dihydroorotase: cad.
* 2-Oxoglutaramate => 2-Oxoglutarate. 2-Oxoglutaramate + H2O <=> 2-Oxoglutarate + Ammonia (R00269, EC 3.5.1.3). Catalysed by omega-amidase: nit2 (130424879).
* L-Glutamine => D-Glucosamine 6-phosphate. L-Glutamine + D-Fructose 6-phosphate <=> L-Glutamate + D-Glucosamine 6-phosphate (R00768, EC 2.6.1.16). Catalysed by glutamine---fructose-6-phosphate transaminase (isomerizing): gfpt2 (130408469), gfpt1 (130440149).
* L-Glutamine => 5-Phosphoribosylamine. 5-Phosphoribosylamine + Diphosphate + L-Glutamate <=> L-Glutamine + 5-Phospho-alpha-D-ribose 1-diphosphate + H2O (R01072, EC 2.4.2.14). Catalysed by amidophosphoribosyltransferase: ppat (130434257).
* (S)-1-Pyrroline-5-carboxylate <=> L-Glutamate. (S)-1-Pyrroline-5-carboxylate + NAD+ + 2 H2O <=> L-Glutamate + NADH + H+ (R00707, EC 1.2.1.88). Catalysed by 1-pyrroline-5-carboxylate dehydrogenase: aldh4a1 (130410487).
* (S)-1-Pyrroline-5-carboxylate <=> L-Glutamate. (S)-1-Pyrroline-5-carboxylate + NADP+ + 2 H2O <=> L-Glutamate + NADPH + H+ (R00708, EC 1.2.1.88). Catalysed by 1-pyrroline-5-carboxylate dehydrogenase: aldh4a1.
* Citrate => beta-Citryl-L-glutamate. ATP + Citrate + L-Glutamate <=> ADP + Orthophosphate + beta-Citryl-L-glutamate (R10677, EC 6.3.1.17). Catalysed by beta-citrylglutamate/N-acetylaspartylglutamate synthase: rimkla (130439951).
* L-Alanine <=> Pyruvate. L-Alanine + 2-Oxoglutarate <=> Pyruvate + L-Glutamate (R00258, EC 2.6.1.2). Catalysed by alanine transaminase: si:ch211-217a12.1 (130439119), gpt (130417387), 130418219, gptl (130434486), gpt2 (130428384).
* L-Alanine => Pyruvate. L-Alanine + Glyoxylate <=> Pyruvate + Glycine (R00369, EC 2.6.1.44). Catalysed by alanine-glyoxylate transaminase / (R)-3-amino-2-methylpropionate-pyruvate transaminase: agxt2 (130407894); alanine-glyoxylate transaminase / serine-glyoxylate transaminase / serine-pyruvate transaminase: agxtb (130418375).
* 2-Oxosuccinamate => Oxaloacetate. 2-Oxosuccinamate + H2O <=> Oxaloacetate + Ammonia (R00348, EC 3.5.1.3). Catalysed by omega-amidase: nit2.
* L-Aspartate <=> Oxaloacetate. L-Aspartate + 2-Oxoglutarate <=> Oxaloacetate + L-Glutamate (R00355, EC 2.6.1.1). Catalysed by aspartate aminotransferase, cytoplasmic: got1 (130432224); aspartate aminotransferase, mitochondrial: got2a (130435991), got2b (130420737).
* L-Aspartate => Oxaloacetate. L-Aspartate + H2O + Oxygen <=> Oxaloacetate + Ammonia + Hydrogen peroxide (R00357, EC 1.4.3.2). Catalysed by L-amino-acid oxidase: il4i1 (130428904).
* D-Aspartate => Oxaloacetate. D-Aspartate + H2O + Oxygen <=> Oxaloacetate + Ammonia + Hydrogen peroxide (R00359, EC 1.4.3.1). Catalysed by D-aspartate oxidase: ddo (130437313).
* L-Asparagine => L-Aspartate. L-Asparagine + H2O <=> L-Aspartate + Ammonia (R00485, EC 3.5.1.1). Catalysed by L-asparaginase / beta-aspartyl-peptidase: asrgl1 (130431177), si:dkey-103j14.5 (130432074).
* L-Aspartate => N-Acetyl-L-aspartate. Acetyl-CoA + L-Aspartate <=> CoA + N-Acetyl-L-aspartate (R00487, EC 2.3.1.17). Catalysed by aspartate N-acetyltransferase: aspnat (130427103).
* N-Acetyl-L-aspartate => L-Aspartate. N-Acetyl-L-aspartate + H2O <=> Acetate + L-Aspartate (R00488, EC 3.5.1.15). Catalysed by aspartoacylase: aspa (130420049).
* L-Aspartate => N6-(1,2-Dicarboxyethyl)-AMP. GTP + IMP + L-Aspartate <=> GDP + Orthophosphate + N6-(1,2-Dicarboxyethyl)-AMP (R01135, EC 6.3.4.4). Catalysed by adenylosuccinate synthase: adss1 (130437393), adss2 (130431819), adss2l (130408478).
* N6-(1,2-Dicarboxyethyl)-AMP => Fumarate. N6-(1,2-Dicarboxyethyl)-AMP <=> Fumarate + AMP (R01083, EC 4.3.2.2). Catalysed by adenylosuccinate lyase: adsl (130426893).
* L-Aspartate => N-Carbamoyl-L-aspartate. Carbamoyl phosphate + L-Aspartate <=> Orthophosphate + N-Carbamoyl-L-aspartate (R01397, EC 2.1.3.2). Catalysed by carbamoyl-phosphate synthase / aspartate carbamoyltransferase / dihydroorotase: cad.
* L-Aspartate => N-(L-Arginino)succinate. ATP + L-Citrulline + L-Aspartate <=> AMP + Diphosphate + N-(L-Arginino)succinate (R01954, EC 6.3.4.5). Catalysed by argininosuccinate synthase: ass1 (130419156).
* N-(L-Arginino)succinate => Fumarate. N-(L-Arginino)succinate <=> Fumarate + L-Arginine (R01086, EC 4.3.2.1). Catalysed by argininosuccinate lyase: asl (130408463).
* N-Acetyl-L-aspartate => N-Acetylaspartylglutamate. ATP + N-Acetyl-L-aspartate + L-Glutamate <=> ADP + Orthophosphate + N-Acetylaspartylglutamate (R10678, EC 6.3.2.41). Catalysed by beta-citrylglutamate/N-acetylaspartylglutamate synthase: rimkla.

[Compounds on the reference map, across all species]
Ammonia; Pyruvate; L-Glutamate; 2-Oxoglutarate; Oxaloacetate; L-Alanine; Succinate; L-Aspartate; L-Glutamine; Fumarate; L-Asparagine; Citrate; Carbamoyl phosphate; Succinate semialdehyde; 4-Aminobutanoate; D-Glucosamine 6-phosphate; D-Aspartate; N-Carbamoyl-L-aspartate; 2-Oxoglutaramate; N-Acetyl-L-aspartate; 2-Oxosuccinamate; 5-Phosphoribosylamine; N-(L-Arginino)succinate; N6-(1,2-Dicarboxyethyl)-AMP; (S)-1-Pyrroline-5-carboxylate; N-Acetylaspartylglutamate; beta-Citryl-L-glutamate; N-Acetylaspartylglutamylglutamate

This pathway is Alanine, aspartate and glutamate metabolism - Triplophysa dalaica.
KEGG pathway tdw00250
Class: Metabolism > Amino acid metabolism

[Modules complete in this genome]
* GABA (gamma-Aminobutyrate) shunt (M00027)

[Related pathways]
* Glycolysis / Gluconeogenesis; Citrate cycle (TCA cycle); Arginine biosynthesis; Purine metabolism; Pyrimidine metabolism; Glycine, serine and threonine metabolism; Arginine and proline metabolism; Histidine metabolism; beta-Alanine metabolism; D-Amino acid metabolism; Glutathione metabolism; Amino sugar and nucleotide sugar metabolism; Pyruvate metabolism; Glyoxylate and dicarboxylate metabolism; Butanoate metabolism; Nicotinate and nicotinamide metabolism; Pantothenate and CoA biosynthesis; Porphyrin metabolism; Nitrogen metabolism
